RNA polymerase in Isorropodon fossajaponicum endosymbiont JTNG4

Genome GCF_016592615.1 (Gammaproteobacteria); 6 of 16 orthologous groups present.

- RpoA, DNA-directed RNA polymerase, alpha subunit/40 kD subunit (COG0202): CVFO_RS07865 (WP_201339471.1, 326 aa)
- RpoB, DNA-directed RNA polymerase, beta subunit/140 kD subunit (COG0085): CVFO_RS00730 (WP_201339696.1, 1360 aa)
- RpoC, DNA-directed RNA polymerase, beta' subunit/160 kD subunit (COG0086): CVFO_RS00735 (WP_201339697.1, 1395 aa)
- RpoD, DNA-directed RNA polymerase, sigma subunit (sigma70/sigma32) (COG0568): CVFO_RS06115 (WP_201339190.1, 280 aa), CVFO_RS06755 (WP_201339290.1, 603 aa)
- RpoE, DNA-directed RNA polymerase specialized sigma subunit, sigma24 family (COG1595): CVFO_RS08490 (WP_201339565.1, 117 aa)
- RpoZ, DNA-directed RNA polymerase, subunit K/omega (COG1758): CVFO_RS04750 (WP_201338928.1, 91 aa)
Not found in this genome: RpoE (COG3343), RpoEps (COG5503), RpoF (COG1460), RpoN (COG1508), FliA (COG1191), RPB5 (COG2012), RPB7 (COG1095), RPB9 (COG1594), RPB11 (COG1761), RPC10 (COG1996)
